Pentose phosphate pathway in Tuber magnatum

Class: Carbohydrate degradation. Proteins placed by automatic annotation (unreviewed entries).

Sub-pathway: D-ribose 5-phosphate from D-ribulose 5-phosphate (non-oxidative stage)
Step 1 of 1: ribose-5-phosphate isomerase (EC 5.3.1.6). Genes: C7212DRAFT_162406 (A0A317T259)
  aldehydo-D-ribose 5-phosphate = D-ribulose 5-phosphate [RHEA:14657]

Sub-pathway: D-glyceraldehyde 3-phosphate and beta-D-fructose 6-phosphate from D-ribose 5-phosphate and D-xylulose 5-phosphate (non-oxidative stage)
Step 2 of 3: transaldolase (EC 2.2.1.2). Genes: C7212DRAFT_330597 (A0A317SK70)
  D-sedoheptulose 7-phosphate + D-glyceraldehyde 3-phosphate = D-erythrose 4-phosphate + beta-D-fructose 6-phosphate [RHEA:17053]

Sub-pathway: D-ribulose 5-phosphate from D-glucose 6-phosphate (oxidative stage)
Step 1 of 3: glucose-6-phosphate dehydrogenase (NADP(+)) (EC 1.1.1.49); glucose-6-phosphate dehydrogenase [NAD(P)(+)] (EC 1.1.1.363). Genes: C7212DRAFT_156613 (A0A317SWY6)
  D-glucose 6-phosphate + NADP(+) = 6-phospho-D-glucono-1,5-lactone + NADPH + H(+) [RHEA:15841]
Step 2 of 3: 6-phosphogluconolactonase (EC 3.1.1.31). Genes: C7212DRAFT_301112 (A0A317SEL8)
  6-phospho-D-glucono-1,5-lactone + H2O = 6-phospho-D-gluconate + H(+) [RHEA:12556]
Step 3 of 3: phosphogluconate dehydrogenase (NADP(+)-dependent, decarboxylating) (EC 1.1.1.44). Genes: C7212DRAFT_331966 (A0A317SG76)
  6-phospho-D-gluconate + NADP(+) = D-ribulose 5-phosphate + CO2 + NADPH [RHEA:10116]

Sub-pathway: D-xylulose 5-phosphate from D-ribulose 5-phosphate (non-oxidative stage)
Step 1 of 1: ribulose-phosphate 3-epimerase (EC 5.1.3.1). Genes: C7212DRAFT_296787 (A0A317SVC4)
  D-ribulose 5-phosphate = D-xylulose 5-phosphate [RHEA:13677]
